Pathway: Peptidoglycan biosynthesis - Agrobacterium tumefaciens H13-3
KEGG pathway agr00550
Organism: Agrobacterium tumefaciens H13-3 (Prokaryotes > Bacteria > Alphaproteobacteria > Agrobacterium)
Projected from a reference pathway through KEGG orthologs, so not all of it need apply to this organism.
Class: Metabolism > Glycan biosynthesis and metabolism

[Reactions]
  UDP-N-acetyl-alpha-D-glucosamine => UDP-N-acetyl-3-(1-carboxyvinyl)-D-glucosamine. Phosphoenolpyruvate + UDP-N-acetyl-alpha-D-glucosamine <=> UDP-N-acetyl-3-(1-carboxyvinyl)-D-glucosamine + Orthophosphate (R00660, EC 2.5.1.7). Catalysed by UDP-N-acetylglucosamine 1-carboxyvinyltransferase: murA (AGROH133_03923).
  UDP-N-acetyl-3-(1-carboxyvinyl)-D-glucosamine => UDP-N-acetylmuramate. UDP-N-acetylmuramate + NAD+ <=> UDP-N-acetyl-3-(1-carboxyvinyl)-D-glucosamine + NADH + H+ (R03191, EC 1.3.1.98). Catalysed by UDP-N-acetylmuramate dehydrogenase: murB (AGROH133_07426).
  UDP-N-acetylmuramate => UDP-N-acetylmuramoyl-L-alanine. ATP + UDP-N-acetylmuramate + L-Alanine <=> ADP + Orthophosphate + UDP-N-acetylmuramoyl-L-alanine (R03193, EC 6.3.2.8). Catalysed by UDP-N-acetylmuramate--alanine ligase: murC (AGROH133_07427).
  UDP-N-acetylmuramoyl-L-alanine => UDP-N-acetylmuramoyl-L-alanyl-D-glutamate. ATP + UDP-N-acetylmuramoyl-L-alanine + D-Glutamate <=> ADP + Orthophosphate + UDP-N-acetylmuramoyl-L-alanyl-D-glutamate (R02783, EC 6.3.2.9). Catalysed by UDP-N-acetylmuramoylalanine--D-glutamate ligase: murD (AGROH133_07441).
  UDP-N-acetylmuramoyl-L-alanyl-gamma-D-glutamyl-L-lysine + D-Alanyl-D-alanine => UDPMurNAc(oyl-L-Ala-D-gamma-Glu-L-Lys-D-Ala-D-Ala). ATP + UDP-N-acetylmuramoyl-L-alanyl-gamma-D-glutamyl-L-lysine + D-Alanyl-D-alanine <=> ADP + Orthophosphate + UDPMurNAc(oyl-L-Ala-D-gamma-Glu-L-Lys-D-Ala-D-Ala) (R04573, EC 6.3.2.10). Catalysed by UDP-N-acetylmuramoyl-tripeptide--D-alanyl-D-alanine ligase: murF (AGROH133_07454).
  UDPMurNAc(oyl-L-Ala-D-gamma-Glu-L-Lys-D-Ala-D-Ala) + di-trans,poly-cis-Undecaprenyl phosphate => MurAc(oyl-L-Ala-D-gamma-Glu-L-Lys-D-Ala-D-Ala)-diphospho-undecaprenol. UDPMurNAc(oyl-L-Ala-D-gamma-Glu-L-Lys-D-Ala-D-Ala) + di-trans,poly-cis-Undecaprenyl phosphate <=> UMP + MurAc(oyl-L-Ala-D-gamma-Glu-L-Lys-D-Ala-D-Ala)-diphospho-undecaprenol (R05629, EC 2.7.8.13). Catalysed by phospho-N-acetylmuramoyl-pentapeptide-transferase: mraY (AGROH133_07443).
  MurAc(oyl-L-Ala-D-gamma-Glu-L-Lys-D-Ala-D-Ala)-diphospho-undecaprenol => Undecaprenyl-diphospho-N-acetylmuramoyl-(N-acetylglucosamine)-L-alanyl-gamma-D-glutamyl-L-lysyl-D-alanyl-D-alanine. MurAc(oyl-L-Ala-D-gamma-Glu-L-Lys-D-Ala-D-Ala)-diphospho-undecaprenol + UDP-N-acetyl-alpha-D-glucosamine <=> Undecaprenyl-diphospho-N-acetylmuramoyl-(N-acetylglucosamine)-L-alanyl-gamma-D-glutamyl-L-lysyl-D-alanyl-D-alanine + UDP (R05662, EC 2.4.1.227). Catalysed by UDP-N-acetylglucosamine--N-acetylmuramyl-(pentapeptide) pyrophosphoryl-undecaprenol N-acetylglucosamine transferase: murG (AGROH133_07429).
  UDP-N-acetylmuramoyl-L-alanyl-D-glutamate => UDP-N-acetylmuramoyl-L-alanyl-gamma-D-glutamyl-meso-2,6-diaminopimelate. ATP + UDP-N-acetylmuramoyl-L-alanyl-D-glutamate + meso-2,6-Diaminoheptanedioate <=> ADP + Orthophosphate + UDP-N-acetylmuramoyl-L-alanyl-gamma-D-glutamyl-meso-2,6-diaminopimelate (R02788, EC 6.3.2.13). Catalysed by UDP-N-acetylmuramoyl-L-alanyl-D-glutamate--2,6-diaminopimelate ligase: murE (AGROH133_07455).
  UDP-N-acetylmuramoyl-L-alanyl-gamma-D-glutamyl-meso-2,6-diaminopimelate + D-Alanyl-D-alanine => UDP-N-acetylmuramoyl-L-alanyl-D-glutamyl-6-carboxy-L-lysyl-D-alanyl-D-alanine. ATP + UDP-N-acetylmuramoyl-L-alanyl-gamma-D-glutamyl-meso-2,6-diaminopimelate + D-Alanyl-D-alanine <=> ADP + Orthophosphate + UDP-N-acetylmuramoyl-L-alanyl-D-glutamyl-6-carboxy-L-lysyl-D-alanyl-D-alanine (R04617, EC 6.3.2.10). Catalysed by UDP-N-acetylmuramoyl-tripeptide--D-alanyl-D-alanine ligase: murF.
  UDP-N-acetylmuramoyl-L-alanyl-D-glutamyl-6-carboxy-L-lysyl-D-alanyl-D-alanine + di-trans,poly-cis-Undecaprenyl phosphate => Undecaprenyl-diphospho-N-acetylmuramoyl-L-alanyl-D-glutamyl-meso-2,6-diaminopimeloyl-D-alanyl-D-alanine. UDP-N-acetylmuramoyl-L-alanyl-D-glutamyl-6-carboxy-L-lysyl-D-alanyl-D-alanine + di-trans,poly-cis-Undecaprenyl phosphate <=> UMP + Undecaprenyl-diphospho-N-acetylmuramoyl-L-alanyl-D-glutamyl-meso-2,6-diaminopimeloyl-D-alanyl-D-alanine (R05630, EC 2.7.8.13). Catalysed by phospho-N-acetylmuramoyl-pentapeptide-transferase: mraY.
  Undecaprenyl-diphospho-N-acetylmuramoyl-L-alanyl-D-glutamyl-meso-2,6-diaminopimeloyl-D-alanyl-D-alanine => Undecaprenyl-diphospho-N-acetylmuramoyl-(N-acetylglucosamine)-L-alanyl-D-glutamyl-meso-2,6-diaminopimeloyl-D-alanyl-D-alanine. Undecaprenyl-diphospho-N-acetylmuramoyl-L-alanyl-D-glutamyl-meso-2,6-diaminopimeloyl-D-alanyl-D-alanine + UDP-N-acetyl-alpha-D-glucosamine <=> Undecaprenyl-diphospho-N-acetylmuramoyl-(N-acetylglucosamine)-L-alanyl-D-glutamyl-meso-2,6-diaminopimeloyl-D-alanyl-D-alanine + UDP (R05032, EC 2.4.1.227). Catalysed by UDP-N-acetylglucosamine--N-acetylmuramyl-(pentapeptide) pyrophosphoryl-undecaprenol N-acetylglucosamine transferase: murG.
  UDP-N-acetyl-3-(1-carboxyvinyl)-D-glucosamine => UDP-N-acetylmuramate. UDP-N-acetylmuramate + NADP+ <=> UDP-N-acetyl-3-(1-carboxyvinyl)-D-glucosamine + NADPH + H+ (R03192, EC 1.3.1.98). Catalysed by UDP-N-acetylmuramate dehydrogenase: murB.
  D-Alanine <=> D-Alanyl-D-alanine. ATP + 2 D-Alanine <=> ADP + Orthophosphate + D-Alanyl-D-alanine (R01150, EC 6.3.2.4). Catalysed by D-alanine-D-alanine ligase: ddl (AGROH133_07410), AGROH133_14578.
  trans,trans-Farnesyl diphosphate => di-trans,poly-cis-Undecaprenyl diphosphate. trans,trans-Farnesyl diphosphate + 8 Isopentenyl diphosphate <=> di-trans,poly-cis-Undecaprenyl diphosphate + 8 Diphosphate (R06447, EC 2.5.1.31). Catalysed by undecaprenyl diphosphate synthase: uppS (AGROH133_05873).
  di-trans,poly-cis-Undecaprenyl diphosphate => di-trans,poly-cis-Undecaprenyl phosphate. di-trans,poly-cis-Undecaprenyl diphosphate + H2O <=> di-trans,poly-cis-Undecaprenyl phosphate + Orthophosphate (R05627, EC 3.6.1.27). Catalysed by undecaprenyl-diphosphatase: bacA (AGROH133_03421), bacA (AGROH133_04955).

[Other genes on the map]
  mtgA (AGROH133_09085): monofunctional biosynthetic peptidoglycan transglycosylase [K03814; EC 2.4.99.28]
  pbpC (AGROH133_02956): penicillin-binding protein [K05366; EC 2.4.99.28, 3.4.16.4]
  pbp (AGROH133_04795): penicillin binding protein [K05366; EC 2.4.99.28, 3.4.16.4]
  mrcA (AGROH133_05787): penicillin-binding protein 1a [K05366; EC 2.4.99.28, 3.4.16.4]
  AGROH133_11972: penicillin binding protein [K05367; EC 2.4.99.28]
  ftsW (AGROH133_07430): Cell division protein ftsW [K03588; EC 2.4.99.28]
  pbp (AGROH133_05136): penicillin-binding protein [K03587; EC 3.4.16.4]
  phpB1 (AGROH133_07456): penicillin binding protein 2 [K03587; EC 3.4.16.4]
  dac (AGROH133_06116): D-alanyl-D-alanine carboxypeptidase [K07258; EC 3.4.16.4]
  dacF (AGROH133_08017): D-alanyl-D-alanine carboxypeptidase [K07258; EC 3.4.16.4]
